Ligand: LOC100423131
Organism: Macaca mulatta

Receptors in cell-cell communication lists:
- XCR1: listed by ConnectomeDB2025; inferred from the human pair; PMID 11446740, 9632725